Path2Models BMID000000141690: Alanine, aspartate and glutamate metabolism
Organism: Photorhabdus luminescens subsp. laumondii (strain TT01)
30 reactions and 29 genes.
The model assigns no subsystems; reactions are grouped by the KEGG pathway of their KEGG reaction, so a group may be only a fragment of its pathway. Arrows are two-way because the pipeline did not curate directions.

1. 5-phosphoribosylamine:diphosphate phospho-alpha-D-ribosyltransferase (glutamate-amidating), EC 2.4.2.14
   H2O + L-glutamine zwitterion + 5-phosphoribosyl diphosphate <=> diphosphate(3-) + 5-phosphonato-D-ribosylaminium(1-) + L-glutamate  (intracellular)
   Genes: plu3167
   KEGG R01072

2. hydrogen-carbonate:L-glutamine amido-ligase (ADP-forming, carbamate-phosphorylating), EC 6.3.5.5
   H2O + 2 ATP + L-glutamine zwitterion + bicarbonate <=> 2 H(+) + carbamoyl phosphate(2-) + 2 ADP + L-glutamate + phosphate  (intracellular)
   Genes: plu0603 or plu0604
   KEGG R00575

3. carbamoyl-phosphate:L-aspartate carbamoyltransferase, EC 2.1.3.2
   H(+) + N-carbamoyl-L-aspartate(2-) + phosphate <=> carbamoyl phosphate(2-) + L-aspartate(1-)  (intracellular)
   Genes: plu4492 or plu4497
   KEGG R01397

4. IMP:L-aspartate ligase (GDP-forming), EC 6.3.4.4
   H(+) + IMP(2-) + L-aspartate(1-) + GTP <=> 2 H(+) + GDP(2-) + N(6)-(1,2-dicarboxylatoethyl)-AMP(4-) + phosphate  (intracellular)
   Genes: plu0794 or plu4577
   KEGG R01135

5. N6-(1,2-dicarboxyethyl)AMP AMP-lyase (fumarate-forming), EC 4.3.2.2
   AMP + fumarate(2-) <=> N(6)-(1,2-dicarboxylatoethyl)-AMP(4-)  (intracellular)
   Genes: plu2806
   KEGG R01083

6. L-aspartate:ammonia ligase (AMP-forming), EC 6.3.1.1, 6.3.5.4
   H(+) + diphosphate(3-) + AMP + L-asparagine zwitterion <=> NH4(+) + ATP + L-aspartate(1-)  (intracellular)
   Genes: plu0052 or plu1616 or plu2554 or plu2770
   KEGG R00483

7. L-aspartate:L-glutamine amido-ligase (AMP-forming), EC 6.3.5.4
   H2O + ATP + L-glutamine zwitterion + L-aspartate(1-) <=> H(+) + diphosphate(3-) + AMP + L-asparagine zwitterion + L-glutamate  (intracellular)
   Genes: plu2770 or plu0052 or plu1616 or plu2554 or plu4009 or plu4010
   KEGG R00578

8. L-Asparagine amidohydrolase, EC 3.5.1.1, 3.5.1.38, 3.5.5.4
   NH4(+) + L-aspartate(1-) <=> L-asparagine zwitterion + H2O  (intracellular)
   Genes: plu1616 or plu2554 or plu0052 or plu2770
   KEGG R00485

9. L-Aspartate:2-oxoglutarate aminotransferase, EC 2.6.1.1
   oxaloacetate + L-glutamate <=> 2-oxoglutarate + L-aspartate(1-)  (intracellular)
   Genes: plu1750 or plu3091
   KEGG R00355

10. L-Alanine:2-oxoglutarate aminotransferase, EC 2.6.1.2
   pyruvate + L-glutamate <=> 2-oxoglutarate + L-alanine zwitterion  (intracellular)
   Genes: plu3091 or plu1750
   KEGG R00258

11. L-Glutamate:NADP+ oxidoreductase (transaminating), EC 1.4.1.13
   H(+) + 2-oxoglutarate + L-glutamine zwitterion + NADPH <=> NADP(+) + 2 L-glutamate  (intracellular)
   Genes: plu4009 or plu4010 or plu0122 or plu1750 or plu2770
   KEGG R00114

12. L-glutamate:NAD+ oxidoreductase (transaminating), EC 1.4.1.14
   H(+) + NADH(2-) + 2-oxoglutarate + L-glutamine zwitterion <=> NAD(+) + 2 L-glutamate  (intracellular)
   Genes: plu4009 or plu4010 or plu0122 or plu1750 or plu2770
   KEGG R00093

13. L-Glutamate:NADP+ oxidoreductase (deaminating), EC 1.4.1.13, 1.4.1.2, 1.4.1.3, 1.4.1.4
   H2O + NADP(+) + L-glutamate <=> H(+) + NH4(+) + 2-oxoglutarate + NADPH  (intracellular)
   Genes: plu0122 or plu1750 or plu4009 or plu4010
   KEGG R00248

14. 4-aminobutanoate:2-oxoglutarate aminotransferase, EC 2.6.1.19
   4-oxobutanoate + L-glutamate <=> 4-aminobutanoate + 2-oxoglutarate  (intracellular)
   Genes: plu2347
   KEGG R01648

15. 4-aminobutyrate transaminase (pyruvate dependent), EC 2.6.1.-, 2.6.1.96
   4-oxobutanoate + L-alanine zwitterion <=> 4-aminobutanoate + pyruvate  (intracellular)
   Genes: plu2347
   KEGG R10178

16. L-Alanine:glyoxylate aminotransferase, EC 2.6.1.44
   pyruvate + glycine <=> L-alanine zwitterion + glyoxylate  (intracellular)
   Genes: plu3091
   KEGG R00369

17. L-Alanine:NAD+ oxidoreductase (deaminating), EC 1.4.1.1
   H2O + L-alanine zwitterion + NAD(+) <=> H(+) + NADH(2-) + NH4(+) + pyruvate  (intracellular)
   Genes: plu3091
   KEGG R00396

18. Succinate-semialdehyde:NAD+ oxidoreductase, EC 1.2.1.16, 1.2.1.24
   2 H(+) + NADH(2-) + succinate(2-) <=> 4-oxobutanoate + H2O + NAD(+)  (intracellular)
   Genes: plu0984
   KEGG R00713

19. (S)-1-pyrroline-5-carboxylate:NAD+ oxidoreductase, EC 1.5.1.-, 1.5.1.12
   2 H2O + (S)-1-pyrroline-5-carboxylate + NAD(+) <=> H(+) + NADH(2-) + L-glutamate  (intracellular)
   Genes: plu1957
   KEGG R00707

20. L-Glutamate:ammonia ligase (ADP-forming), EC 6.3.1.2
   H(+) + L-glutamine zwitterion + ADP + phosphate <=> NH4(+) + ATP + L-glutamate  (intracellular)
   Genes: plu0237 or plu1172
   KEGG R00253

21. L-Glutamine amidohydrolase, EC 1.4.1.13, 1.4.7.1, 3.5.1.2, 3.5.1.38, 4.3.3.6, 6.3.5.4, 6.3.5.5
   H2O + L-glutamine zwitterion <=> NH4(+) + L-glutamate  (intracellular)
   Genes: plu1172 or plu0237
   KEGG R00256

22. (S)-1-pyrroline-5-carboxylate:NADP+ oxidoreductase, EC 1.5.1.12
   2 H2O + (S)-1-pyrroline-5-carboxylate + NADP(+) <=> H(+) + NADPH + L-glutamate  (intracellular)
   Genes: plu1957
   KEGG R00708

23. L-glutamine:D-fructose-6-phosphate isomerase (deaminating), EC 2.6.1.16
   L-glutamine zwitterion + beta-D-fructofuranose 6-phosphate(2-) <=> 2-ammonio-2-deoxy-D-glucopyranose 6-phosphate(1-) + L-glutamate  (intracellular)
   Genes: plu0037 or plu1317 or plu2811
   KEGG R00768

24. L-glutamate:NAD+ oxidoreductase (deaminating), EC 1.4.1.2, 1.4.1.3, 1.4.1.4
   H2O + NAD(+) + L-glutamate <=> H(+) + NADH(2-) + NH4(+) + 2-oxoglutarate  (intracellular)
   Genes: plu0122 or plu1750 or plu4009 or plu4010
   KEGG R00243

25. L-Aspartic acid:oxygen oxidoreductase (deaminating), EC 1.4.3.15, 1.4.3.16, 1.4.3.2
   H2O + dioxygen + L-aspartate(1-) <=> NH4(+) + hydrogen peroxide + oxaloacetate  (intracellular)
   Genes: plu3347
   KEGG R00357

26. L-Aspartate ammonia-lyase, EC 3.5.1.38, 4.3.1.1
   NH4(+) + fumarate(2-) <=> L-aspartate(1-)  (intracellular)
   Genes: plu4137
   KEGG R00490

27. L-Citrulline:L-aspartate ligase (AMP-forming), EC 6.3.4.5
   H(+) + diphosphate(3-) + AMP + (N(omega)-L-arginino)succinate(1-) <=> L-citrulline zwitterion + ATP + L-aspartate(1-)  (intracellular)
   Genes: plu4742
   KEGG R01954

28. L-alanine:oxaloacetate aminotransferase, EC 2.6.1.12
   pyruvate + L-aspartate(1-) <=> L-alanine zwitterion + oxaloacetate  (intracellular)
   Genes: plu3091
   KEGG R00400

29. Succinate-semialdehyde:NADP+ oxidoreductase, EC 1.2.1.16, 1.2.1.79
   2 H(+) + succinate(2-) + NADPH <=> 4-oxobutanoate + H2O + NADP(+)  (intracellular)
   Genes: plu0984
   KEGG R00714

30. 2-(Nomega-L-arginino)succinate arginine-lyase (fumarate-forming), EC 4.3.2.1
   L-argininium(1+) + fumarate(2-) <=> (N(omega)-L-arginino)succinate(1-)  (intracellular)
   Genes: plu4741
   KEGG R01086